Luo-Schoch-Yamamoto syndrome
Mus musculus, Rat Genome Database disease ontology annotations

A autosomal dominant intellectual developmental disorder characterized by global developmental delay and impaired intellectual development apparent from infancy that has material basis in heterozygous mutation in the RNF2 gene on chromosome 1q25.

Identifier: DOID:0070416
Synonyms: LUSYAM; RNF2-ASSOCIATED NEURODEVELOPMENTAL CONDITION
Parent terms: is a autosomal dominant intellectual developmental disorder
Evidence codes: ISO sequence orthology

Genes annotated directly (1):
- Rnf2 (ring finger protein 2): ISO from OMIM; ISO from ClinVar PMID:25741868
